Organism: Vibrio palustris. Proteins placed by automatic annotation (unreviewed entries).

Sub-pathway: biotin from 7,8-diaminononanoate
Step 1 of 2: dethiobiotin synthase (EC 6.3.3.3). Genes: bioD1 (VPAL9027_01284, A0A1R4B324)
  (7R,8S)-7,8-diammoniononanoate + CO2 + ATP = (4R,5S)-dethiobiotin + ADP + phosphate + 3 H(+) [RHEA:15805]
Step 2 of 2: biotin synthase (EC 2.8.1.6). Genes: bioB (VPAL9027_01745, A0A1R4B4C6)
  (4R,5S)-dethiobiotin + (sulfur carrier)-SH + 2 reduced [2Fe-2S]-[ferredoxin] + 2 S-adenosyl-L-methionine = (sulfur carrier)-H + biotin + 2 5'-deoxyadenosine + 2 L-methionine + 2 oxidized [2Fe-2S]-[ferredoxin] [RHEA:22060]

Not placed at a step:
Member: pimeloyl-[acyl-carrier protein] methyl ester esterase (EC 3.1.1.85). Genes: bioH (VPAL9027_02775, A0A1R4B778)
  6-carboxyhexanoyl-[ACP] methyl ester + H2O = 6-carboxyhexanoyl-[ACP] + methanol + H(+) [RHEA:42700]

Pathway: biotin biosynthesis (cofactor biosynthesis) in Vibrio palustris.
